Tetrahydrofolate biosynthesis in Bacillus infantis NRRL B-14911

Class: Cofactor biosynthesis. Proteins placed by automatic annotation (unreviewed entries).

Sub-pathway: 2-amino-4-hydroxy-6-hydroxymethyl-7,8-dihydropteridine diphosphate from 7,8-dihydroneopterin triphosphate
Step 3 of 4: dihydroneopterin aldolase (EC 4.1.2.25). Genes: N288_00480 (U5L452)
  7,8-dihydroneopterin = 6-hydroxymethyl-7,8-dihydropterin + glycolaldehyde [RHEA:10540]
Step 4 of 4: 2-amino-4-hydroxy-6-hydroxymethyldihydropteridine diphosphokinase (EC 2.7.6.3). Genes: N288_00485 (U5L4K3)
  6-hydroxymethyl-7,8-dihydropterin + ATP = (7,8-dihydropterin-6-yl)methyl diphosphate + AMP + H(+) [RHEA:11412]

Sub-pathway: 7,8-dihydrofolate from 2-amino-4-hydroxy-6-hydroxymethyl-7,8-dihydropteridine diphosphate and 4-aminobenzoate
Step 1 of 2: dihydropteroate synthase (EC 2.5.1.15). Genes: N288_00475 (U5L4M8)
  (7,8-dihydropterin-6-yl)methyl diphosphate + 4-aminobenzoate = 7,8-dihydropteroate + diphosphate [RHEA:19949]

Sub-pathway: 5,6,7,8-tetrahydrofolate from 7,8-dihydrofolate
Step 1 of 1: dihydrofolate reductase (EC 1.5.1.3). Genes: N288_16345 (U5LCK7)
  (6S)-5,6,7,8-tetrahydrofolate + NADP(+) = 7,8-dihydrofolate + NADPH + H(+) [RHEA:15009]
